# Nitrotoluene degradation - Zunongwangia profunda
KEGG pathway zpr00633
Organism: Zunongwangia profunda (Prokaryotes > Bacteria > Bacteroidota > Zunongwangia)
Projected from a reference pathway through KEGG orthologs, so not all of it need apply to this organism.
Class: Metabolism > Xenobiotics biodegradation and metabolism

Reactions
Trinitrotoluene => 4-Hydroxylamino-2,6-dinitrotoluene. Trinitrotoluene + 2 NADPH + 2 H+ <=> 4-Hydroxylamino-2,6-dinitrotoluene + 2 NADP+ + H2O (R08014, EC 1.-.-.-). Catalysed by N-ethylmaleimide reductase: ZPR_2629.
Trinitrotoluene => 4-Hydroxylamino-2,6-dinitrotoluene. Trinitrotoluene + 2 NADH + 2 H+ <=> 4-Hydroxylamino-2,6-dinitrotoluene + 2 NAD+ + H2O (R08017, EC 1.-.-.-). Catalysed by N-ethylmaleimide reductase: ZPR_2629.
Trinitrotoluene => 2-Hydroxylamino-4,6-dinitrotoluene. Trinitrotoluene + 2 NADH + 2 H+ <=> 2-Hydroxylamino-4,6-dinitrotoluene + 2 NAD+ + H2O (R08042, EC 1.-.-.-). Catalysed by N-ethylmaleimide reductase: ZPR_2629.
